Complex: Predicted complex ADAM11-ADAM23-CISD1-IGFL3
Organism: Homo sapiens
Complex Portal accession: CPX-14983

Components:
- ADAM23 (Disintegrin and metalloproteinase domain-containing protein 23, UniProt O75077)
- ADAM11 (Disintegrin and metalloproteinase domain-containing protein 11, UniProt O75078)
- IGFL3 (Insulin growth factor-like family member 3, UniProt Q6UXB1)
- CISD1 (CDGSH iron-sulfur domain-containing protein 1, UniProt Q9NZ45)

hu.MAP: huMAP3_13301.1
Evidence: machine learning method evidence used in automatic assertion (ECO:0008004)